A KEGG organism pathway
Organism: Dichomitus squalens (Eukaryotes > Fungi > Basidiomycetes > Agaricomycetes)
The steps and any description are KEGG's general ones. This genome's genes are matched to them by orthology.

Genes
- DICSQDRAFT_15527: ubiquitin [K02927]
- DICSQDRAFT_35388: ubiquitin [K02927]
- DICSQDRAFT_65828: ubiquitin/40s ribosomal protein S27a fusion [K02977]
- DICSQDRAFT_180785: ubiquitin activating enzyme [K03178; EC 6.2.1.45]
- DICSQDRAFT_140680: hypothetical protein [K10684; EC 6.2.1.45]
- DICSQDRAFT_109452: hypothetical protein [K10685; EC 6.2.1.45]
- DICSQDRAFT_132216: NEDD8 activating enzyme [K10686; EC 6.2.1.64]
- DICSQDRAFT_89108: ubiquitin-conjugating enzyme [K10573; EC 2.3.2.23]
- DICSQDRAFT_84203: hypothetical protein [K06688; EC 2.3.2.23]
- DICSQDRAFT_138257: ubiquitin-conjugating enzyme [K06689; EC 2.3.2.23]
- DICSQDRAFT_155896: ubiquitin-conjugating enzyme [K10575; EC 2.3.2.23]
- DICSQDRAFT_155882: ubiquitin-conjugating enzyme [K04555; EC 2.3.2.23]
- DICSQDRAFT_86817: hypothetical protein [K10576; EC 2.3.2.23]
- DICSQDRAFT_177477: ubiquitin-conjugating enzyme 9 [K10577]
- DICSQDRAFT_133732: UBC-like protein [K04554; EC 2.3.2.23]
- DICSQDRAFT_149491: hypothetical protein [K04649; EC 2.3.2.23]
- DICSQDRAFT_176663: hypothetical protein [K10579; EC 2.3.2.34]
- DICSQDRAFT_136448: ubiquitin-conjugating enzyme [K10580; EC 2.3.2.23]
- DICSQDRAFT_104652: hypothetical protein [K10581; EC 2.3.2.24]
- DICSQDRAFT_90253: hypothetical protein [K10583; EC 2.3.2.23]
- DICSQDRAFT_184257: UBC-like protein [K10688; EC 2.3.2.23, 2.3.2.25]
- DICSQDRAFT_141073: HECT-domain-containing protein [K10589; EC 2.3.2.26]
- DICSQDRAFT_182154: hypothetical protein [K10590; EC 2.3.2.26]
- DICSQDRAFT_84377: ubiquitin-protein ligase [K10591; EC 2.3.2.26]
- DICSQDRAFT_181365: hypothetical protein [K10592; EC 2.3.2.26]
- DICSQDRAFT_102813: hypothetical protein [K10597; EC 2.3.2.27]
- DICSQDRAFT_123468: cyclophilin-like protein [K10598; EC 5.2.1.8]
- DICSQDRAFT_94721: WD40 repeat-like protein [K10599; EC 2.3.2.27]
- DICSQDRAFT_75809: hypothetical protein [K04706; EC 2.3.2.-]
- DICSQDRAFT_137571: hypothetical protein [K10601; EC 2.3.2.27]
- DICSQDRAFT_136248: hypothetical protein [K03868; EC 2.3.2.32]
- DICSQDRAFT_50120: S-phase kinase-associated protein 1A-like protein [K03094]
- DICSQDRAFT_85749: WD40 repeat-like protein [K03362]
- DICSQDRAFT_104505: WD40 repeat-like protein [K03361]
- DICSQDRAFT_152179: WD40 repeat-like protein [K03361]
- DICSQDRAFT_103963: WD40 repeat-like protein [K10259]
- DICSQDRAFT_58591: RNI-like protein [K03360]
- DICSQDRAFT_154047: RNI-like protein [K03360]
- DICSQDRAFT_86092: POZ domain-containing protein [K03872]
- DICSQDRAFT_100428: Cullin-domain-containing protein [K03869]
- DICSQDRAFT_94249: Cullin-4B [K10609]
- DICSQDRAFT_153890: hypothetical protein [K10610]
- DICSQDRAFT_149127: anaphase-promoting complex subunit Apc11 [K03358]
- DICSQDRAFT_83220: hypothetical protein [K03349]
- DICSQDRAFT_128148: hypothetical protein [K03363]
- DICSQDRAFT_107866: WD40 repeat-like protein [K03363]
- DICSQDRAFT_63626: WD40 repeat-like protein [K03363]
- DICSQDRAFT_183380: WD40 repeat-like protein [K03364]
- DICSQDRAFT_79114: hypothetical protein [K03348]
- DICSQDRAFT_49884: protein prenylyltransferase [K03350]
- DICSQDRAFT_176475: hypothetical protein [K03351]
- DICSQDRAFT_49460: hypothetical protein [K03352]
- DICSQDRAFT_133413: TPR-like protein [K03353]
- DICSQDRAFT_152615: TPR-like protein [K03355]
- DICSQDRAFT_157876: APC10-domain-containing protein [K03357]

Name of this pathway: Ubiquitin mediated proteolysis - Dichomitus squalens
KEGG pathway dsq04120
Class: Genetic Information Processing > Folding, sorting and degradation

Protein ubiquitination plays an important role in eukaryotic cellular processes. It mainly functions as a signal for 26S proteasome dependent protein degradation. The addition of ubiquitin to proteins being degraded is performed by a reaction cascade consisting of three enzymes, named E1 (ubiquitin activating enzyme), E2 (ubiquitin conjugating enzyme), and E3 (ubiquitin ligase). Each E3 has specificity to its substrate, or proteins to be targeted by ubiquitination. Many E3s are discovered in eukaryotes and they are classified into four types: HECT type, U-box type, single RING-finger type, and multi-subunit RING-finger type. Multi-subunit RING-finger E3s are exemplified by cullin-Rbx E3s and APC/C. They consist of a RING-finger-containing subunit (RBX1 or RBX2) that functions to bind E2s, a scaffold-like cullin molecule, adaptor proteins, and a target recognizing subunit that binds substrates.
